Receptor: EPHB3
Organism: Ovis aries

Ligands in cell-cell communication lists:
1. EFNB1: listed by ConnectomeDB2025; inferred from the human pair; PMID 22568954
2. EFNB2: listed by ConnectomeDB2025; inferred from the human pair; PMID 22568954
3. EFNB3: listed by ConnectomeDB2025; inferred from the human pair; PMID 22568954, 9484836
4. ENSOARG00020007956: listed by ConnectomeDB2025; inferred from the human pair; PMID 22568954